Gut microbiome atlas model msp_0580: Histidine metabolism
Organism: unclassified Fusobacterium (metagenomic species pangenome msp_0580)
9 reactions.
The model file names no subsystems; reactions are grouped by the subsystem or pathway that their identifiers have in BiGG, VMH, KEGG or MetaCyc, so a group may be only a fragment of its pathway.

1. 1-(5-Phospho-D-ribosyl)-ATP:pyrophosphate phosphoribosyl-transferase, EC 2.4.2.17
   ATP + PRPP -> PPi + Phosphoribosyl-ATP  (cytosol)

2. Phosphoribosyl-ATP pyrophosphohydrolase, EC 3.6.1.31
   H2O + Phosphoribosyl-ATP -> PPi + Phosphoribosyl-AMP  (cytosol)

3. 1-(5-phospho-D-ribosyl)-AMP 1,6-hydrolase, EC 3.5.4.19
   H2O + Phosphoribosyl-AMP <-> phosphoribosylformiminoaicar-phosphate  (cytosol)

4. L-Histidine carboxy-lyase, EC 4.1.1.22, 4.1.1.28
   H+ + L-Histidine -> CO2 + Histamine  (cytosol)

5. 4-imidazolone-5-propanoate amidohydrolase, EC 3.5.2.7
   H2O + 4-Imidazolone-5-propanoate -> N-Formimino-L-glutamate  (cytosol)

6. L-Histidinol-phosphate phosphohydrolase, EC 3.1.3.15
   H2O + L-histidinol-phosphate -> Phosphate + H+ + L-Histidinol  (cytosol)

7. 5-Amino-2-oxopentanoate:2-oxoglutarate aminotransferase, EC 2.6.1.9
   2-Oxoglutarate + L-histidinol-phosphate <-> L-Glutamate + imidazole acetol-phosphate  (cytosol)

8. N-Formimino-L-glutamate formiminohydrolase, EC 3.5.3.8
   L-Glutamate + Formamide -> H2O + N-Formimino-L-glutamate  (cytosol)

9. Imidazole-glycerol-3-phosphate synthase, EC 2.4.2.-, 4.1.3.-, 4.3.2.10
   L-Glutamine + phosphoribulosylformimino-AICAR-phosphate -> L-Glutamate + H+ + D-erythro-imidazol-glycerol-phosphate + AICAR  (cytosol)